Organism: Physcomitrium patens
Source: MapMan bin assignment (MapMan store resource 542)

Kinase (2):
pp3c16_4920v3.1, pp3c6_8620v3.1

MapMan bin: Carbohydrate metabolism > nucleotide sugar biosynthesis > UDP-L-arabinose biosynthesis > salvage biosynthesis
Identifier: 3.13.7.2
Parent bin: Carbohydrate metabolism > nucleotide sugar biosynthesis > UDP-L-arabinose biosynthesis
Child terms with annotated genes: Carbohydrate metabolism > nucleotide sugar biosynthesis > UDP-L-arabinose biosynthesis > salvage biosynthesis > L-arabinose kinase (2)
